MapMan bin: Clade-specific metabolism > Brassicaceae > glucosinolate biosynthesis > methylthioalkylmalate isomerase heterodimer
Species: Physcomitrium patens
Database: MapMan bin assignment (MapMan store resource 542)
Identifier: 30.1.1.3
Parent bin: Clade-specific metabolism > Brassicaceae > glucosinolate biosynthesis
Child terms with annotated genes: Clade-specific metabolism > Brassicaceae > glucosinolate biosynthesis > methylthioalkylmalate isomerase heterodimer > large subunit (1); Clade-specific metabolism > Brassicaceae > glucosinolate biosynthesis > methylthioalkylmalate isomerase heterodimer > small subunit (2)

Clade-specific metabolism > Brassicaceae > glucosinolate biosynthesis > methylthioalkylmalate isomerase heterodimer > large subunit (1):
pp3c4_11270v3.1

Clade-specific metabolism > Brassicaceae > glucosinolate biosynthesis > methylthioalkylmalate isomerase heterodimer > small subunit (2):
pp3c14_19120v3.1, pp3c1_29090v3.1
